Organism: Pteruthius melanotis. Proteins placed by automatic annotation (unreviewed entries).

Sub-pathway: GMP from XMP (L-Gln route)
Step 1 of 1: GMP synthase (glutamine-hydrolyzing) (EC 6.3.5.2). Genes: Gmps (PTEMEL_R14506, A0A852NDG8)
  XMP + L-glutamine + ATP + H2O = GMP + L-glutamate + AMP + diphosphate + 2 H(+) [RHEA:11680]

Pathway: GMP biosynthesis (purine metabolism) in Pteruthius melanotis.
